Organism: Zea mays
Source: CornCyc table of 20230103 (computationally predicted pathway/genome database)

Reactions in order:
1. 2 H2O + UTP => 2 H+ + 2 phosphate + UMP (EC 3.6.1.5)
   enzyme: apyrase, encoded by Zm00001eb431550, Zm00001eb414850, Zm00001eb405620, Zm00001eb392190, Zm00001eb330840, Zm00001eb323670, Zm00001eb322890, Zm00001eb289880, Zm00001eb280710, Zm00001eb218940, Zm00001eb195710, Zm00001eb181900, Zm00001eb168170, Zm00001eb156630, Zm00001eb155380, Zm00001eb129980, Zm00001eb112690, Zm00001eb111660, Zm00001eb041370, Zm00001eb018380, Zm00001eb015690
   follows step 5
2. UDP + H2O => phosphate + UMP + H+ (EC 3.6.1.6)
   no enzyme is linked to this step in the database
   follows step 3
3. ATP + UMP => ADP + UDP (EC 2.7.4.22, 2.7.4.14)
   enzyme: UMP kinase, encoded by Zm00001eb084300, Zm00001eb140160, Zm00001eb193140, Zm00001eb256910, Zm00001eb268760, Zm00001eb362410, Zm00001eb418760
   follows step 1
4. H2O + UTP => H+ + phosphate + UDP (EC 3.6.1.15)
   no enzyme is linked to this step in the database
   follows step 5
5. ATP + UDP => ADP + UTP (EC 2.7.4.6)
   no enzyme is linked to this step in the database
   follows step 3
6. ATP + UTP + L-glutamine + H2O => 2 H+ + ADP + phosphate + CTP + L-glutamate (EC 6.3.4.2)
   enzyme: CTP synthetase, encoded by Zm00001eb137100, Zm00001eb158100, Zm00001eb162140, Zm00001eb296480, Zm00001eb344260, Zm00001eb358270, Zm00001eb359410
7. H2O + CTP => H+ + phosphate + CDP (EC 3.6.1.15)
   enzyme: nucleoside-triphosphate phosphatase, encoded by Zm00001eb392190, Zm00001eb041370, Zm00001eb018380, Zm00001eb002450
8. ADP + CTP => ATP + CDP (EC 2.7.4.6)
   enzyme: nucleoside-diphosphate kinase, encoded by Zm00001eb410190, Zm00001eb345550, Zm00001eb321790, Zm00001eb297860, Zm00001eb182590, Zm00001eb091050, Zm00001eb081910, Zm00001eb023820
   follows step 6
9. CDP + H2O => phosphate + CMP + H+ (EC 3.6.1.6)
   no enzyme is linked to this step in the database
   follows step 7, 11
10. 2 H2O + CTP => 2 H+ + 2 phosphate + CMP (EC 3.6.1.5)
   enzyme: apyrase, encoded by Zm00001eb431550, Zm00001eb414850, Zm00001eb405620, Zm00001eb392190, Zm00001eb330840, Zm00001eb323670, Zm00001eb322890, Zm00001eb289880, Zm00001eb280710, Zm00001eb218940, Zm00001eb195710, Zm00001eb181900, Zm00001eb168170, Zm00001eb156630, Zm00001eb155380, Zm00001eb129980, Zm00001eb112690, Zm00001eb111660, Zm00001eb041370, Zm00001eb018380, Zm00001eb015690
   follows step 6
11. ATP + CMP <=> ADP + CDP (EC 2.7.4.14, 2.7.4.25)
   enzyme: CMP kinase, encoded by Zm00001eb193140, Zm00001eb256910, Zm00001eb268760, Zm00001eb418760
   follows step 9

Genes (44): Zm00001eb431550, Zm00001eb414850, Zm00001eb405620, Zm00001eb392190, Zm00001eb330840, Zm00001eb323670, Zm00001eb322890, Zm00001eb289880, Zm00001eb280710, Zm00001eb218940, Zm00001eb195710, Zm00001eb181900, Zm00001eb168170, Zm00001eb156630, Zm00001eb155380, Zm00001eb129980, Zm00001eb112690, Zm00001eb111660, Zm00001eb041370, Zm00001eb018380, Zm00001eb015690, Zm00001eb084300, Zm00001eb140160, Zm00001eb193140, Zm00001eb256910, Zm00001eb268760, Zm00001eb362410, Zm00001eb418760, Zm00001eb137100, Zm00001eb158100, Zm00001eb162140, Zm00001eb296480, Zm00001eb344260, Zm00001eb358270, Zm00001eb359410, Zm00001eb002450, Zm00001eb410190, Zm00001eb345550, Zm00001eb321790, Zm00001eb297860, Zm00001eb182590, Zm00001eb091050, Zm00001eb081910, Zm00001eb023820

The pathway described above is: pyrimidine ribonucleotides interconversion

Identifier: PWY-5687
Synonyms: pyrimidine biosynthesis
Pathway class: Pyrimidine Nucleotide Biosynthesis
Linked pathways: UMP -> UMP biosynthesis I

Summary (from the reference record of this pathway):
General Background Pyrimidine and purine nucleotides represent fundamental compounds central to both primary metabolism and many aspects of secondary plant metabolism. Involved in many cellular processes, pyrimidines are considered of vital importance for growth, development and reproduction [PMID 16669783, 9576794]. The de novo biosynthesis of pyrimidine ribonucleotides gives rise to uridine-5'-phosphate (UMP) from which all other pyrimidines within the cell are derived. Further phosphotransfer and nucleotide modification reactions (illustrated in this pathway) convert the monophosphate to diphosphate and triphosphate nucleotides. UDP is of special importance as it serves as a glycosyl carrier in a plethora of reactions involved in many primary and secondary metabolism pathways. About This Pathway The pyrimidine nucleotide metabolism enclosing phosphotransfer and nucleotide modification routes appears to connect to a network of interacting metabolic pathways involved in growth and development which is not well understood [PMID 15561724]. The first enzyme of the pathway, uridylate kinase, catalyzes the phosphorylation of UMP to form UDP. The enzyme from plants catalyzes both the formation of UDP and CDP from their corresponding monophosphates, and was thus named UMP/CMP kinase [PMID 15604701]. The conserved glycine-rich sequence GGPG(S/A)GK, a hallmark for all eukaryotic monophosphokinases [PMID 17143579], has been found of significant importance for ATP binding and enzyme catalysis [PMID 1303803]. The next enzyme in the pathway, nucleoside diphosphate kinase (NDK), catalyzes a reaction in which the terminal phosphate of a nucleoside-triphosphate is transferred to a nucleoside-diphosphate - in this case, the transfer of a phosphate from ATP to UDP, forming UTP. The enzyme has a broad substrate specificity, and is involved in the biosynthesis of several nucleoside-triphosphates, including formation of CTP from CDP. In Arabidopsis thaliana the enzyme is encoded by a small gene family and has been demonstrated to mediate polar auxin transport in plants [PMID 15927941] and interact with other proteins conferring stress tolerance [PMID 12506203]. Interconversion between thymidine and cytidine nucleosides is made possible by the glutamine (or ammonia)-dependnet enzyme CTP synthetase.
